EMBL GEMs Endozoicomonas montiporae CL 33: genome-scale metabolic model of Endozoicomonas montiporae CL 33
Built automatically with CarveMe from the RefSeq genome (Machado et al. 2018, PMID 30192979).

The model has 2064 reactions, 1425 metabolites and 950 genes. Metabolites by compartment: cytosol 861, periplasm 319, extracellular space 245.
The model file names no subsystems; reactions are grouped by the subsystem or pathway that their identifiers have in BiGG, VMH, KEGG or MetaCyc, so a group may be only a fragment of its pathway.

Subsystems (reactions, genes):
- Exchange and demand reactions: 242, 0
- Transport, Outer Membrane Porin: 192, 10
- Transport, Inner Membrane: 185, 93
- Glycerophospholipid metabolism: 174, 21
- Cofactor and Prosthetic Group Biosynthesis: 135, 135
- Nucleotide Salvage Pathway: 126, 67
- Alternate Carbon Metabolism: 105, 81
- Cell Envelope Biosynthesis: 100, 44
- Transport: 71, 78
- Membrane Lipid Metabolism: 45, 25
- Transport, extracellular: 43, 40
- Transport, Outer Membrane: 38, 15
- Lipopolysaccharide Biosynthesis / Recycling: 38, 26
- Arginine and proline metabolism: 37, 32
- Inorganic Ion Transport and Metabolism: 37, 25
- Oxidative Phosphorylation: 29, 51
- Murein Recycling: 28, 23
- Purine and Pyrimidine Biosynthesis: 24, 23
- Glycolysis / Gluconeogenesis: 22, 36
- Valine, leucine, and isoleucine metabolism: 21, 19
- Reactions with no subsystem: 19, 18
- Tyrosine, Tryptophan, and Phenylalanine Metabolism: 19, 22
- Lysine metabolism: 16, 5
- Methionine Metabolism: 14, 13
- Histidine metabolism: 14, 14
- Citric Acid Cycle: 13, 22
- Cysteine Metabolism: 13, 21
- Pyruvate metabolism: 12, 19
- Threonine and Lysine Metabolism: 12, 18
- Nitrogen metabolism: 11, 9
- Murein Biosynthesis: 11, 7
- PHAs Metabolism: 10, 1
- Glycine and Serine Metabolism: 10, 14
- Folate Metabolism: 10, 9
- Alanine and Aspartate Metabolism: 9, 11
- 4 hydroxyphenylacetate catabolism: 8, 10
- Pentose phosphate pathway: 8, 9
- Amino acids and related molecules: 7, 4
- Vitamins and Cofactor Biosynthesis: 7, 5
- Tyrosine metabolism: 6, 6
- Glutamate metabolism: 6, 9
- Anaplerotic Reactions: 6, 9
- Lipids: 5, 3
- Valine, leucine and isoleucine degradation: 5, 2
- NAD Metabolism: 5, 2
- Aromatic Compounds Degradation, B Ketoadipate pathway: 4, 2
- Sulfur metabolism: 4, 1
- Methylglyoxal Metabolism: 4, 5
- Glycine, serine, alanine, and threonine metabolism: 4, 3
- Fatty Acid Degradation: 3, 4
- Nucleotide Metabolism: 3, 2
- TCA cycle: 3, 5
- Amino Acid Metabolism: 3, 3
- Glycerolipid metabolism: 3, 5
- Carbohydrates and related molecules: 3, 2
- Pyrimidine metabolism: 3, 4
- Folate biosynthesis: 3, 2
- Polyprenyl Metabolism: 3, 2
- Fatty acid activation: 3, 3
- Fructose and mannose metabolism: 3, 3
- Glyoxylate Metabolism: 3, 2
- Aromatic Acid Breakdown: 2, 4
- Butanoate metabolism: 2, 2
- Nucleotides and nucleic acids: 2, 1
- Alanine, aspartate and glutamate metabolism: 2, 2
- Glycine, serine and threonine metabolism: 2, 2
- Alternate Carbon and Nitrogen source, Amines and Polyamines Metabolism: 2, 2
- Purine metabolism: 2, 2
- Riboflavin metabolism: 2, 3
- Central Metabolism: 2, 3
- Glyoxylate and dicarboxylate metabolism: 2, 3
- Propanoate metabolism: 2, 4
- Biomass and maintenance functions: 2, 4
- Gluconeogenesis: 2, 2
- Benzoate degradation: 1, 1
- Urea cycle and metabolism of amino groups: 1, 1
- Carbohydrate Metabolism: 1, 1
- Coenzymes and prosthetic groups: 1, 0
- IMP Biosynthesis: 1, 1
- Redox Metabolism: 1, 1
- ATP-driven transport: 1, 4
- Starch and sucrose metabolism: 1, 1
- Other Amino Acid Metabolism: 1, 2
- Other function: 1, 1
- Transport, ABC system: 1, 0
- Tetrahydrobiopterin: 1, 1
- Pyrimidine catabolism: 1, 1
- Phosphate and sulfur: 1, 0
- Membrane bioenergetics: 1, 1
- Photosynthesis: 1, 0
- Putative Transporters: 1, 1
- Calvin cycle/Pentose phosphate pathway: 1, 1
- Glutathione metabolism: 1, 1
- Inositol phosphate metabolism: 1, 1
- Other: 1, 0
- Nitrite metabolism: 1, 1
- Homogentisate Pathway: 1, 1
- Respiration: 1, 1
- Vitamin B6 metabolism: 1, 2
- Pyridoxine Metabolism: 1, 1
- Galactose metabolism: 1, 1
- Pentose and glucuronate interconversions: 1, 1
- Energy Metabolism: 1, 2
- Nucleotides: 1, 2
- Secondary transporters: 1, 1
- Oxidoreduction of electron transfer metabolites: 1, 1
- FUM transport: 1, 2
- Lipopolysaccharide biosynthesis: 1, 1
- Cofactor and Prosthetic Group Metabolism: 1, 2
- Thiamine metabolism: 1, 1
- Tryptophan metabolism: 1, 1
- Aminosugar metabolism: 1, 1

Biomass reaction Biomass reaction: 0.000215957 10-Formyltetrahydrofolate + 0.497466 L-Alanine + 0.000215957 S-Adenosyl-L-methionine + 0.286451 L-Arginine + 0.233442 L-Asparagine + 0.233442 L-Aspartate + 52.4155 ATP + 0.00504062 Calcium + 0.00504062 Chloride + 0.000557809 Coenzyme A + 9.68419e-05 Co2+ + 0.129292 CTP + 0.000686609 Cu2+ + 0.0886878 L-Cysteine + 0.0253397 DATP + 0.0261638 DCTP + 0.0261638 DGTP + 0.0253397 DTTP + 0.000215957 Flavin adenine dinucleotide oxidized + 0.00650293 Fe2+ + 0.00756142 Fe3+ + 0.254849 L-Glutamine + 0.254849 L-Glutamate + 0.59329 Glycine + 0.208303 GTP + 47.0666 H2O + 0.0917461 L-Histidine + 0.281354 L-Isoleucine + 0.189029 Potassium + 0.436303 L-Leucine + 0.332324 L-Lysine + 0.148832 L-Methionine + 0.00840103 Magnesium + 0.000215957 5,10-Methylenetetrahydrofolate + 0.000669178 Mn2+ + 9.68419e-05 Menaquinol 8 + 0.00177318 Nicotinamide adenine dinucleotide + 0.000432883 Nicotinamide adenine dinucleotide phosphate + 0.179414 L-Phenylalanine + 0.214074 L-Proline + 0.000215957 Pyridoxal 5'-phosphate + 0.000215957 Riboflavin + 0.208977 L-Serine + 0.004201 Sulfate + 0.000215957 5,6,7,8-Tetrahydrofolate + 0.000215957 Thiamine diphosphate + 0.245675 L-Threonine + 0.0550478 L-Tryptophan + 0.133541 L-Tyrosine + 0.0968419 Undecaprenyl-diphospho-N-acetylmuramoyl-(N-acetylglucosamine)-L-ala-D-glu-meso-2,6-diaminopimeloyl-D-ala-D-ala + 0.139553 UTP + 0.409798 L-Valine + 0.000330231 Zinc => 52.2462 ADP + 52.2462 H+ + 52.242 Phosphate + 0.749462 Diphosphate